One subsystem of EMBL GEMs Sinomonas atrocyanea KCTC 3377, a genome-scale metabolic model of Sinomonas atrocyanea KCTC 3377: 5 reactions and 10 genes.
The model file names no subsystems; reactions are grouped by the subsystem or pathway that their identifiers have in BiGG, VMH, KEGG or MetaCyc, so a group may be only a fragment of its pathway.

1. Lacaldehyde reductase (R-propane-1,2-diol forming), EC 1.1.1.77
   H+ + D-Lactaldehyde + NADH <=> (R)-Propane-1,2-diol + NAD+  (cytosol)
   Genes: WP_066501576.1

2. Methylglyoxal synthase, EC 4.2.3.3
   Dihydroxyacetone phosphate => Methylglyoxal + Phosphate  (cytosol)
   Genes: WP_066494511.1 (can also be spontaneous)

3. Aldose reductase (methylglyoxal), EC 1.1.1.-
   H+ + Methylglyoxal + NADPH => Acetol + NADP+  (cytosol)
   Genes: WP_066494254.1 or WP_066495209.1 or WP_066497891.1 or WP_066498075.1 or WP_066498478.1

4. Lactoylglutathione lyase, EC 4.4.1.5
   Reduced glutathione + Methylglyoxal => (R)-S-Lactoylglutathione  (cytosol)
   Genes: WP_066501931.1

5. Hydroxyacylglutathione hydrolase, EC 3.1.2.6
   H2O + (R)-S-Lactoylglutathione => Reduced glutathione + H+ + D-Lactate  (cytosol)
   Genes: WP_066494633.1 or WP_066498002.1

Subsystem: Methylglyoxal Metabolism